One subsystem of Lelliottia_amnigena_S31_bc31__testmultiplegenomes_RAST_fbamodel_SEED_model (TheMEMOLab/SalmonMicrobialGenomeAtlas_SMGA), a genome-scale metabolic model of Lelliottia amnigena: 14 reactions and 41 genes.
The model file names no subsystems; reactions are grouped by the subsystem or pathway that their identifiers have in BiGG, VMH, KEGG or MetaCyc, so a group may be only a fragment of its pathway.

1. ATP alpha D glucose 1 phosphate adenylyltransferase, EC 2.7.7.27
   ATP + Glucose-1-phosphate → PPi + ADPglucose  (cytosol_0)
   Genes: Lelliottia_amnigena_S31_bc31__testmultiplegenomes.RAST.CDS.2746 or Lelliottia_amnigena_S31_bc31__testmultiplegenomes.RAST.CDS.2745 or Lelliottia_amnigena_S31_bc31__testmultiplegenomes.RAST.CDS.2744

2. Trehalose-6-phosphate phosphohydrolase, EC 3.1.3.12
   H2O + Trehalose 6-phosphate → Phosphate + TRHL  (cytosol_0)
   Genes: Lelliottia_amnigena_S31_bc31__testmultiplegenomes.RAST.CDS.7713 or Lelliottia_amnigena_S31_bc31__testmultiplegenomes.RAST.CDS.7712

3. alpha,alpha-Trehalose glucohydrolase, EC 3.2.1.28
   H2O + TRHL ⇌ 2 D-Glucose  (cytosol_0)
   Genes: (Lelliottia_amnigena_S31_bc31__testmultiplegenomes.RAST.CDS.2624 or Lelliottia_amnigena_S31_bc31__testmultiplegenomes.RAST.CDS.2625 or Lelliottia_amnigena_S31_bc31__testmultiplegenomes.RAST.CDS.2623) or (Lelliottia_amnigena_S31_bc31__testmultiplegenomes.RAST.CDS.2623 or Lelliottia_amnigena_S31_bc31__testmultiplegenomes.RAST.CDS.7901 or Lelliottia_amnigena_S31_bc31__testmultiplegenomes.RAST.CDS.7900 or Lelliottia_amnigena_S31_bc31__testmultiplegenomes.RAST.CDS.7899 or Lelliottia_amnigena_S31_bc31__testmultiplegenomes.RAST.CDS.2624 or Lelliottia_amnigena_S31_bc31__testmultiplegenomes.RAST.CDS.2625)

4. Amylomaltase (maltotetraose), EC 2.4.1.25, 2.4.1.8, 3.2.1.20
   Maltose + Maltotetraose ⇌ D-Glucose + Maltopentaose  (cytosol_0)
   Genes: Lelliottia_amnigena_S31_bc31__testmultiplegenomes.RAST.CDS.2764 or Lelliottia_amnigena_S31_bc31__testmultiplegenomes.RAST.CDS.2763

5. Maltose phosphate 1 beta D glucosyltransferase, EC 2.4.1.8
   Phosphate + Maltose ⇌ D-Glucose + beta-D-Glucose 1-phosphate  (cytosol_0)
   Genes: Lelliottia_amnigena_S31_bc31__testmultiplegenomes.RAST.CDS.2749

6. Amylomaltase (maltopentaose), EC 2.4.1.25, 2.4.1.8, 3.2.1.20
   Maltose + Maltopentaose ⇌ D-Glucose + Maltohexaose  (cytosol_0)
   Genes: Lelliottia_amnigena_S31_bc31__testmultiplegenomes.RAST.CDS.2764 or Lelliottia_amnigena_S31_bc31__testmultiplegenomes.RAST.CDS.2763

7. alpha,alpha-Trehalose-6-phosphate phosphoglucohydrolase, EC 3.2.1.122, 3.2.1.93
   H2O + Trehalose 6-phosphate ⇌ D-Glucose + D-glucose-6-phosphate  (cytosol_0)
   Genes: Lelliottia_amnigena_S31_bc31__testmultiplegenomes.RAST.CDS.1380 or Lelliottia_amnigena_S31_bc31__testmultiplegenomes.RAST.CDS.1382 or Lelliottia_amnigena_S31_bc31__testmultiplegenomes.RAST.CDS.1381

8. Amylomaltase (maltotriose), EC 2.4.1.25, 2.4.1.8, 3.2.1.20
   Maltose + Amylotriose ⇌ D-Glucose + Maltotetraose  (cytosol_0)
   Genes: Lelliottia_amnigena_S31_bc31__testmultiplegenomes.RAST.CDS.2764 or Lelliottia_amnigena_S31_bc31__testmultiplegenomes.RAST.CDS.2763

9. Maltodextrin glucosidase (maltotriose), EC 2.4.1.8, 3.2.1.20
   H2O + Amylotriose ⇌ D-Glucose + Maltose  (cytosol_0)
   Genes: Lelliottia_amnigena_S31_bc31__testmultiplegenomes.RAST.CDS.647 or Lelliottia_amnigena_S31_bc31__testmultiplegenomes.RAST.CDS.646

10. maltose glucohydrolase, EC 3.2.1.20
   H2O + Maltose → 2 D-Glucose  (cytosol_0)
   Genes: (Lelliottia_amnigena_S31_bc31__testmultiplegenomes.RAST.CDS.646 or Lelliottia_amnigena_S31_bc31__testmultiplegenomes.RAST.CDS.647) or Lelliottia_amnigena_S31_bc31__testmultiplegenomes.RAST.CDS.6022

11. Sucrose 6-phosphate fructohydrolase, EC 3.2.1.26
   H2O + 6-Phosphosucrose ⇌ D-glucose-6-phosphate + D-Fructose  (cytosol_0)
   Genes: Lelliottia_amnigena_S31_bc31__testmultiplegenomes.RAST.CDS.4891 or Lelliottia_amnigena_S31_bc31__testmultiplegenomes.RAST.CDS.4894 or Lelliottia_amnigena_S31_bc31__testmultiplegenomes.RAST.CDS.4892 or Lelliottia_amnigena_S31_bc31__testmultiplegenomes.RAST.CDS.4890 or Lelliottia_amnigena_S31_bc31__testmultiplegenomes.RAST.CDS.4898 or Lelliottia_amnigena_S31_bc31__testmultiplegenomes.RAST.CDS.4893

12. beta-D-Glucose 1-phosphate 1,6-phosphomutase, EC 5.4.2.6
   beta-D-Glucose 6-phosphate → beta-D-Glucose 1-phosphate  (cytosol_0)
   Genes: Lelliottia_amnigena_S31_bc31__testmultiplegenomes.RAST.CDS.4614 or Lelliottia_amnigena_S31_bc31__testmultiplegenomes.RAST.CDS.4613

13. Maltose-6'-phosphate 6-phosphoglucohydrolase, EC 3.2.1.122
   H2O + maltose-6-phosphate → D-Glucose + D-glucose-6-phosphate  (cytosol_0)
   Genes: Lelliottia_amnigena_S31_bc31__testmultiplegenomes.RAST.CDS.6711 or Lelliottia_amnigena_S31_bc31__testmultiplegenomes.RAST.CDS.2123

14. cellobiose glucohydrolase, EC 3.2.1.21, 3.2.1.74
   H2O + CELB → 2 D-Glucose  (cytosol_0)
   Genes: (Lelliottia_amnigena_S31_bc31__testmultiplegenomes.RAST.CDS.7217 or Lelliottia_amnigena_S31_bc31__testmultiplegenomes.RAST.CDS.7214 or Lelliottia_amnigena_S31_bc31__testmultiplegenomes.RAST.CDS.7219 or Lelliottia_amnigena_S31_bc31__testmultiplegenomes.RAST.CDS.7213 or Lelliottia_amnigena_S31_bc31__testmultiplegenomes.RAST.CDS.7218 or Lelliottia_amnigena_S31_bc31__testmultiplegenomes.RAST.CDS.7220 or Lelliottia_amnigena_S31_bc31__testmultiplegenomes.RAST.CDS.7215 or Lelliottia_amnigena_S31_bc31__testmultiplegenomes.RAST.CDS.7216) or (Lelliottia_amnigena_S31_bc31__testmultiplegenomes.RAST.CDS.3618 or Lelliottia_amnigena_S31_bc31__testmultiplegenomes.RAST.CDS.3616 or Lelliottia_amnigena_S31_bc31__testmultiplegenomes.RAST.CDS.3617)

Genes: Lelliottia_amnigena_S31_bc31__testmultiplegenomes.RAST.CDS.646, Lelliottia_amnigena_S31_bc31__testmultiplegenomes.RAST.CDS.647, Lelliottia_amnigena_S31_bc31__testmultiplegenomes.RAST.CDS.6022, Lelliottia_amnigena_S31_bc31__testmultiplegenomes.RAST.CDS.2764, Lelliottia_amnigena_S31_bc31__testmultiplegenomes.RAST.CDS.2763, Lelliottia_amnigena_S31_bc31__testmultiplegenomes.RAST.CDS.2746, Lelliottia_amnigena_S31_bc31__testmultiplegenomes.RAST.CDS.2745, Lelliottia_amnigena_S31_bc31__testmultiplegenomes.RAST.CDS.2744, Lelliottia_amnigena_S31_bc31__testmultiplegenomes.RAST.CDS.2749, Lelliottia_amnigena_S31_bc31__testmultiplegenomes.RAST.CDS.7713, Lelliottia_amnigena_S31_bc31__testmultiplegenomes.RAST.CDS.7712, Lelliottia_amnigena_S31_bc31__testmultiplegenomes.RAST.CDS.4614, Lelliottia_amnigena_S31_bc31__testmultiplegenomes.RAST.CDS.4613, Lelliottia_amnigena_S31_bc31__testmultiplegenomes.RAST.CDS.1380, Lelliottia_amnigena_S31_bc31__testmultiplegenomes.RAST.CDS.1382, Lelliottia_amnigena_S31_bc31__testmultiplegenomes.RAST.CDS.1381, Lelliottia_amnigena_S31_bc31__testmultiplegenomes.RAST.CDS.4891, Lelliottia_amnigena_S31_bc31__testmultiplegenomes.RAST.CDS.4894, Lelliottia_amnigena_S31_bc31__testmultiplegenomes.RAST.CDS.4892, Lelliottia_amnigena_S31_bc31__testmultiplegenomes.RAST.CDS.4890, Lelliottia_amnigena_S31_bc31__testmultiplegenomes.RAST.CDS.4898, Lelliottia_amnigena_S31_bc31__testmultiplegenomes.RAST.CDS.4893, Lelliottia_amnigena_S31_bc31__testmultiplegenomes.RAST.CDS.6711, Lelliottia_amnigena_S31_bc31__testmultiplegenomes.RAST.CDS.2123, Lelliottia_amnigena_S31_bc31__testmultiplegenomes.RAST.CDS.7217, Lelliottia_amnigena_S31_bc31__testmultiplegenomes.RAST.CDS.7214, Lelliottia_amnigena_S31_bc31__testmultiplegenomes.RAST.CDS.7219, Lelliottia_amnigena_S31_bc31__testmultiplegenomes.RAST.CDS.7213, Lelliottia_amnigena_S31_bc31__testmultiplegenomes.RAST.CDS.7218, Lelliottia_amnigena_S31_bc31__testmultiplegenomes.RAST.CDS.7220, Lelliottia_amnigena_S31_bc31__testmultiplegenomes.RAST.CDS.7215, Lelliottia_amnigena_S31_bc31__testmultiplegenomes.RAST.CDS.7216, Lelliottia_amnigena_S31_bc31__testmultiplegenomes.RAST.CDS.3618, Lelliottia_amnigena_S31_bc31__testmultiplegenomes.RAST.CDS.3616, Lelliottia_amnigena_S31_bc31__testmultiplegenomes.RAST.CDS.3617, Lelliottia_amnigena_S31_bc31__testmultiplegenomes.RAST.CDS.2624, Lelliottia_amnigena_S31_bc31__testmultiplegenomes.RAST.CDS.2625, Lelliottia_amnigena_S31_bc31__testmultiplegenomes.RAST.CDS.2623, Lelliottia_amnigena_S31_bc31__testmultiplegenomes.RAST.CDS.7901, Lelliottia_amnigena_S31_bc31__testmultiplegenomes.RAST.CDS.7900, Lelliottia_amnigena_S31_bc31__testmultiplegenomes.RAST.CDS.7899

Subsystem: Starch and sucrose metabolism